Organism: Streptomyces apricus. Proteins placed by automatic annotation (unreviewed entries).

Sub-pathway: D-glyceraldehyde 3-phosphate and beta-D-fructose 6-phosphate from D-ribose 5-phosphate and D-xylulose 5-phosphate (non-oxidative stage)
Step 2 of 3: transaldolase (EC 2.2.1.2). Genes: tal (FGF04_22150, A0A5B0ANZ7), tal (FGF04_22185, A0A5B0AQP2)
  D-sedoheptulose 7-phosphate + D-glyceraldehyde 3-phosphate = D-erythrose 4-phosphate + beta-D-fructose 6-phosphate [RHEA:17053]

Sub-pathway: D-ribulose 5-phosphate from D-glucose 6-phosphate (oxidative stage)
Step 1 of 3: glucose-6-phosphate dehydrogenase (NADP(+)) (EC 1.1.1.49); glucose-6-phosphate dehydrogenase [NAD(P)(+)] (EC 1.1.1.363). Genes: zwf (FGF04_22155, A0A5B0AR92), zwf (FGF04_22190, A0A5B0ASR7)
  D-glucose 6-phosphate + NADP(+) = 6-phospho-D-glucono-1,5-lactone + NADPH + H(+) [RHEA:15841]
Step 3 of 3: phosphogluconate dehydrogenase (NADP(+)-dependent, decarboxylating) (EC 1.1.1.44). Genes: gndA (FGF04_35810, A0A5A9ZW59)
  6-phospho-D-gluconate + NADP(+) = D-ribulose 5-phosphate + CO2 + NADPH [RHEA:10116]

Pathway: pentose phosphate pathway (carbohydrate degradation) in Streptomyces apricus.
